13-LOX and 13-HPL pathway

Organism: Echinochloa crus-galli
Source: Plant Reactome R-ECG-1119618; GO: lipoxygenase pathway (GO:0019372)

Inferred computationally, by protein orthology, from the curated rice pathway; names of forms and residue numbers follow that pathway's proteins.

Parent pathway: Secondary metabolism

Steps (the source gives no order):

(1) Lipoxygenase
Equation: LINA + O2 -> 13-HPOD
Location: cytosol
Where:
  LINA = linoleic acid
  13-HPOD = 13(S)-HPODE

(2) O2+linolenate->13-HPOT
Equation: ALA + O2 -> 13-HPOT
Location: cytosol
Catalysed by: Linoleate 13S-lipoxygenase., linoleate 13S-lipoxygenase activity (EC 1.13.11.12)
Where:
  ALA = alpha-linolenic acid
  13-HPOT = (9Z,11E,13S,15Z)-13-hydroperoxyoctadeca-9,11,15-trienoic acid
  Linoleate 13S-lipoxygenase. = any of Homologues of lipoxygenase protein (LOC_OS03G08220.1), Homologues of lipoxygenase protein (LOC_OS04G37430.1), Homologues of lipoxygenase (LOC_OS02G10120.1), Homologues of lipoxygenase (LOC_OS08G39850.1), Homologues of lipoxygenase 2.1 (LOC_OS12G37260.1)
  Homologues of lipoxygenase protein (LOC_OS03G08220.1) = any of scaffold157.205, scaffold179.178, scaffold104.420
  Homologues of lipoxygenase protein (LOC_OS04G37430.1) = any of scaffold8.100, scaffold77.232, scaffold261.28
  Homologues of lipoxygenase (LOC_OS02G10120.1) = any of scaffold258.41, scaffold6.146, scaffold1.628
  Homologues of lipoxygenase (LOC_OS08G39850.1) = any of scaffold26.157, scaffold24.327, scaffold134.206
  Homologues of lipoxygenase 2.1 (LOC_OS12G37260.1) = any of scaffold312.21, scaffold188.127, scaffold25.337, scaffold312.18, scaffold41.107
Follows, from another pathway: a phosphatidylcholine+H2O->a 1-acyl-2-lyso-glycerophosphocholine+linolenate (in Jasmonic acid biosynthesis)

Genes (17): scaffold1.628, scaffold104.420, scaffold134.206, scaffold157.205, scaffold179.178, scaffold188.127, scaffold24.327, scaffold25.337, scaffold258.41, scaffold26.157, scaffold261.28, scaffold312.18, scaffold312.21, scaffold41.107, scaffold6.146, scaffold77.232, scaffold8.100